Organism: Jeotgalicoccus halotolerans. Proteins placed by automatic annotation (unreviewed entries).

Sub-pathway: CoA from (R)-pantothenate
Step 3 of 5: phosphopantothenoylcysteine decarboxylase (EC 4.1.1.36); phosphopantothenate--cysteine ligase (CTP) (EC 6.3.2.5). Genes: coaBC (DFR63_1971, A0A3E0ATJ7)
  N-[(R)-4-phosphopantothenoyl]-L-cysteine + H(+) = (R)-4'-phosphopantetheine + CO2 [RHEA:16793]
  (R)-4'-phosphopantothenate + L-cysteine + CTP = N-[(R)-4-phosphopantothenoyl]-L-cysteine + CMP + diphosphate + H(+) [RHEA:19397]
Step 4 of 5: pantetheine-phosphate adenylyltransferase (EC 2.7.7.3). Genes: coaD (DFR63_1936, A0A3E0ATF0)
  (R)-4'-phosphopantetheine + ATP + H(+) = 3'-dephospho-CoA + diphosphate [RHEA:19801]
Step 5 of 5: dephospho-CoA kinase (EC 2.7.1.24). Genes: coaE (DFR63_0499, A0A3E0B0I4)
  3'-dephospho-CoA + ATP = ADP + CoA + H(+) [RHEA:18245]

Pathway: coenzyme A biosynthesis (cofactor biosynthesis) in Jeotgalicoccus halotolerans.
